MapMan bin: Protein homeostasis > ubiquitin-proteasome system > ubiquitin-fold protein conjugation > Cullin-based ubiquitylation complexes > SKP1-CUL1-FBX (SCF) E3 ubiquitin ligase complexes > F-BOX substrate adaptor activities > substrate adaptor (RAE-like)
Species: Cucumis sativus
Database: MapMan bin assignment (MapMan store resource 536)
Identifier: 19.2.2.8.1.4.4
Parent bin: Protein homeostasis > ubiquitin-proteasome system > ubiquitin-fold protein conjugation > Cullin-based ubiquitylation complexes > SKP1-CUL1-FBX (SCF) E3 ubiquitin ligase complexes > F-BOX substrate adaptor activities

Genes assigned to this bin (3):
- csav3_1g038610
- csav3_3g033360
- csav3_6g018970
